Cellular respiration > oxidative phosphorylation > NADH dehydrogenase complex > module Q (electron output) > component NQO9/TYKY
Brassica oleracea, MapMan bin assignment (PLAZA 5.0)

Identifier: 2.4.1.2.4
Parent bin: Cellular respiration > oxidative phosphorylation > NADH dehydrogenase complex > module Q (electron output)

Genes assigned to this bin (3):
- BolC5t30212H
- BolC6t38186H
- BolC6t40306H
